A KEGG organism pathway
Organism: Acidipropionibacterium jensenii (Prokaryotes > Bacteria > Actinomycetota > Acidipropionibacterium)
Derived from the reference map by orthology, which does not show that the pathway is active here.
Only part of this genome's gene assignments is listed here.

Reaction sequence 1:
1) L-Aspartate => 4-Phospho-L-aspartate. ATP + L-Aspartate <=> ADP + 4-Phospho-L-aspartate (R00480, EC 2.7.2.4). Catalysed by aspartate kinase: C0Z10_11105.
2) 4-Phospho-L-aspartate => L-Aspartate 4-semialdehyde. L-Aspartate 4-semialdehyde + Orthophosphate + NADP+ <=> 4-Phospho-L-aspartate + NADPH + H+ (R02291, EC 1.2.1.11). Catalysed by aspartate-semialdehyde dehydrogenase: C0Z10_02140.
3) L-Aspartate 4-semialdehyde <=> L-Homoserine. L-Homoserine + NAD+ <=> L-Aspartate 4-semialdehyde + NADH + H+ (R01773, EC 1.1.1.3). Catalysed by homoserine dehydrogenase: C0Z10_05670. Alternatively: L-Homoserine + NADP+ <=> L-Aspartate 4-semialdehyde + NADPH + H+ (R01775, EC 1.1.1.3). Catalysed by homoserine dehydrogenase: C0Z10_05670.
4) L-Homoserine => O-Phospho-L-homoserine. ATP + L-Homoserine <=> ADP + O-Phospho-L-homoserine (R01771, EC 2.7.1.39). Catalysed by homoserine kinase: C0Z10_05675.
5) O-Phospho-L-homoserine => L-Threonine. O-Phospho-L-homoserine + H2O <=> L-Threonine + Orthophosphate (R01466, EC 4.2.3.1). Catalysed by threonine synthase: C0Z10_06685.

Reaction sequence 2:
1) 3-Phospho-D-glycerate <=> 3-Phosphonooxypyruvate. 3-Phospho-D-glycerate + NAD+ <=> 3-Phosphonooxypyruvate + NADH + H+ (R01513, EC 1.1.1.95). Catalysed by D-3-phosphoglycerate dehydrogenase / 2-oxoglutarate reductase: C0Z10_05590.
2) 3-Phosphonooxypyruvate <=> O-Phospho-L-serine. O-Phospho-L-serine + 2-Oxoglutarate <=> 3-Phosphonooxypyruvate + L-Glutamate (R04173, EC 2.6.1.52). Catalysed by phosphoserine aminotransferase: C0Z10_10100.
3) O-Phospho-L-serine => L-Serine. O-Phospho-L-serine + H2O <=> L-Serine + Orthophosphate (R00582, EC 3.1.3.3). Catalysed by phosphoserine phosphatase: serB (C0Z10_10780).

Reaction sequence 3:
1) Glycine + Lipoylprotein <=> [Protein]-S8-aminomethyldihydrolipoyllysine + CO2 (R03425, EC 1.4.4.2). Catalysed by glycine cleavage system P protein (glycine dehydrogenase): gcvP (C0Z10_08550).
2) [Protein]-S8-aminomethyldihydrolipoyllysine + Tetrahydrofolate <=> Dihydrolipoylprotein + 5,10-Methylenetetrahydrofolate + Ammonia (R04125, EC 2.1.2.10). Catalysed by glycine cleavage system T protein (aminomethyltransferase): gcvT (C0Z10_08540).
3) Dihydrolipoylprotein => Lipoylprotein. Dihydrolipoylprotein + NAD+ <=> Lipoylprotein + NADH + H+ (R03815, EC 1.8.1.4). Catalysed by dihydrolipoyl dehydrogenase: lpdA (C0Z10_06070).
4) From the substrate of step 2: Glycine + Tetrahydrofolate => Ammonia + 5,10-Methylenetetrahydrofolate. Glycine + Tetrahydrofolate + NAD+ <=> 5,10-Methylenetetrahydrofolate + Ammonia + CO2 + NADH + H+ (R01221, EC 1.4.1.27). Catalysed by glycine cleavage system P protein (glycine dehydrogenase): gcvP; dihydrolipoyl dehydrogenase: lpdA; glycine cleavage system T protein (aminomethyltransferase): gcvT.

Further reactions:
- Glycine <=> L-Serine. 5,10-Methylenetetrahydrofolate + Glycine + H2O <=> Tetrahydrofolate + L-Serine (R00945, EC 2.1.2.1). Catalysed by glycine hydroxymethyltransferase: C0Z10_10315.
- L-Serine => Pyruvate. L-Serine <=> Pyruvate + Ammonia (R00220, EC 4.3.1.17, 4.3.1.19). Catalysed by L-serine dehydratase: C0Z10_10270; threonine dehydratase: ilvA (C0Z10_02205).
- Ectoine => N(alpha)-Acetyl-L-2,4-diaminobutyrate. Ectoine + H2O <=> N(alpha)-Acetyl-L-2,4-diaminobutyrate (R09800, EC 3.5.4.44). Catalysed by ectoine hydrolase: C0Z10_01005.
- 5-Hydroxyectoine <=> (2S,3S)-2-Acetamido-3-hydroxy-4-aminobutyrate. 5-Hydroxyectoine + H2O <=> (2S,3S)-2-Acetamido-3-hydroxy-4-aminobutyrate (R13638, EC 3.5.4.44). Catalysed by ectoine hydrolase: C0Z10_01005.
- Glycine <=> L-2-Amino-3-oxobutanoic acid. Acetyl-CoA + Glycine <=> CoA + L-2-Amino-3-oxobutanoic acid (R00371, EC 2.3.1.29). Catalysed by glycine C-acetyltransferase: C0Z10_10260.
- Aminoacetone => Methylglyoxal. Aminoacetone + H2O + Oxygen <=> Methylglyoxal + Ammonia + Hydrogen peroxide (R02529, EC 1.4.3.4). Catalysed by monoamine oxidase: C0Z10_01790.
- L-Threonine => 2-Oxobutanoate. L-Threonine <=> 2-Oxobutanoate + Ammonia (R00996, EC 4.3.1.19). Catalysed by threonine dehydratase: ilvA.
- L-Threonine => L-2-Amino-3-oxobutanoic acid. L-Threonine + NAD+ <=> L-2-Amino-3-oxobutanoic acid + NADH + H+ (R01465, EC 1.1.1.103). Catalysed by threonine 3-dehydrogenase: C0Z10_10265.
- L-Serine => L-Tryptophan. L-Serine + Indoleglycerol phosphate <=> L-Tryptophan + D-Glyceraldehyde 3-phosphate + H2O (R02722, EC 4.2.1.20). Catalysed by tryptophan synthase alpha chain: C0Z10_06800; tryptophan synthase beta chain: trpB (C0Z10_06805).
- D-Glycerate => 2-Phospho-D-glycerate. D-Glycerate + ATP <=> 2-Phospho-D-glycerate + ADP (R08572, EC 2.7.1.165). Catalysed by glycerate 2-kinase: C0Z10_08790, C0Z10_13285.
- 2-Phospho-D-glycerate <=> 3-Phospho-D-glycerate (R01518, EC 5.4.2.11). Catalysed by 2,3-bisphosphoglycerate-dependent phosphoglycerate mutase: C0Z10_08310, gpmA (C0Z10_10420).

This pathway is Glycine, serine and threonine metabolism - Acidipropionibacterium jensenii.
KEGG pathway aji00260
Class: Metabolism > Amino acid metabolism

Serine is derived from 3-phospho-D-glycerate, an intermediate of glycolysis, and glycine is derived from serine. Threonine is an essential amino acid, which animals cannot synthesize. In bacteria and plants, threonine is derived from aspartate.

Modules complete in this genome:
- Serine biosynthesis, glycerate-3P => serine (M00020)
- Threonine biosynthesis, aspartate => homoserine => threonine (M00018)
- Glycine cleavage system (M00621)
